# Butanoate metabolism - Weissella soli
KEGG pathway wso00650
Organism: Weissella soli (Prokaryotes > Bacteria > Bacilli > Weissella)
Genes are placed on KEGG's reference pathway by orthology. The organism may not use every step.
Class: Metabolism > Carbohydrate metabolism

Reactions
Acetoacetyl-CoA + Acetyl-CoA => (S)-3-Hydroxy-3-methylglutaryl-CoA. (S)-3-Hydroxy-3-methylglutaryl-CoA + CoA <=> Acetyl-CoA + H2O + Acetoacetyl-CoA (R01978, EC 2.3.3.10). Catalysed by hydroxymethylglutaryl-CoA synthase: WSWS_01082.
Pyruvate => (S)-2-Acetolactate. (S)-2-Acetolactate + CO2 <=> 2 Pyruvate (R00226, EC 2.2.1.6). Catalysed by acetolactate synthase I/II/III large subunit: ilvB (WSWS_01464).
(S)-2-Acetolactate => (R)-Acetoin. (S)-2-Acetolactate <=> (R)-Acetoin + CO2 (R02948, EC 4.1.1.5). Catalysed by acetolactate decarboxylase: alsD (WSWS_01463).
(R)-Acetoin <=> (R,R)-Butane-2,3-diol. (R,R)-Butane-2,3-diol + NAD+ <=> (R)-Acetoin + NADH + H+ (R02946, EC 1.1.1.4). Catalysed by meso-butanediol dehydrogenase / (S,S)-butanediol dehydrogenase / diacetyl reductase: butA (WSWS_00656), WSWS_00999.
Diacetyl => (R)-Acetoin. (R)-Acetoin + NAD+ <=> Diacetyl + NADH + H+ (R02855, EC 1.1.1.303). Catalysed by meso-butanediol dehydrogenase / (S,S)-butanediol dehydrogenase / diacetyl reductase: butA, WSWS_00999.
Diacetyl => (S)-Acetoin. Diacetyl + NADH + H+ <=> (S)-Acetoin + NAD+ (R09078, EC 1.1.1.304). Catalysed by meso-butanediol dehydrogenase / (S,S)-butanediol dehydrogenase / diacetyl reductase: butA, WSWS_00999.
(S)-Acetoin <=> (S,S)-Butane-2,3-diol. (S,S)-Butane-2,3-diol + NAD+ <=> (S)-Acetoin + NADH + H+ (R03707, EC 1.1.1.76). Catalysed by meso-butanediol dehydrogenase / (S,S)-butanediol dehydrogenase / diacetyl reductase: butA, WSWS_00999.
Butanal => Butanoyl-CoA. Butanal + CoA + NAD+ <=> Butanoyl-CoA + NADH + H+ (R01172, EC 1.2.1.10). Catalysed by acetaldehyde dehydrogenase / alcohol dehydrogenase: adhE (WSWS_00168).
meso-2,3-Butanediol <=> (R)-Acetoin. meso-2,3-Butanediol + NAD+ <=> (R)-Acetoin + NADH + H+ (R10505, EC 1.1.1.-). Catalysed by meso-butanediol dehydrogenase / (S,S)-butanediol dehydrogenase / diacetyl reductase: butA, WSWS_00999.

Compounds on the reference map, across all species
Pyruvate; Acetyl-CoA; L-Glutamate; 2-Oxoglutarate; Succinate; Succinyl-CoA; Fumarate; Methanol; Butanoyl-CoA; Acetoacetate; Acetone; Succinate semialdehyde; Butanoic acid; Acetoacetyl-CoA; 4-Aminobutanoate; (S)-3-Hydroxy-3-methylglutaryl-CoA; (R)-Malate; Diacetyl; (R)-Acetoin; Crotonoyl-CoA; 4-Hydroxybutanoic acid; (R)-3-Hydroxybutanoate; (S)-3-Hydroxybutanoyl-CoA; Maleic acid; Butanal; (S)-Acetoin; Propan-2-ol; Vinylacetyl-CoA; Glutaconyl-1-CoA; Butanoylphosphate; 2-Hydroxyglutarate; (R,R)-Butane-2,3-diol; (S,S)-Butane-2,3-diol; 2-Hydroxyglutaryl-CoA; (R)-3-Hydroxybutanoyl-CoA; (R)-3-((R)-3-Hydroxybutanoyloxy)butanoate; (S)-2-Acetolactate; 1-Butanol; Poly-beta-hydroxybutyrate; 3-Butynoate; 3-Butyn-1-al; 3-Butyn-1-ol; 4-Hydroxybutyryl-CoA; Methyl acetate; meso-2,3-Butanediol; Propane; Butane

Related pathways
Glycolysis / Gluconeogenesis; Citrate cycle (TCA cycle); Alanine, aspartate and glutamate metabolism; Arginine and proline metabolism; Pyruvate metabolism; Vitamin B6 metabolism
